Drought escape (DE) via ABA-dependent pathway

Organism: Triticum dicoccoides
Source: Plant Reactome R-TDI-9928995

Inferred computationally, by protein orthology, from the curated rice pathway; names of forms and residue numbers follow that pathway's proteins.

Parent pathway: Mild drought

Steps (the source gives no order; links and order are inferred where one step's product is used by another):

Step 1. Expression of bZIP23 (ABA-dependent)
Outputs: Homologues of bZIP23
Location: nucleoplasm
Where:
  Homologues of bZIP23 = any of TRIDC6BG058300, LOC119318092
Next: step 2

Step 2. Expression of TOC1 (ABA-dependent)
Outputs: Homologues of TOC1
Location: nucleoplasm
Positive regulators: Homologues of bZIP23
Where:
  Homologues of TOC1 = any of LOC119317131, LOC119322672
Next: step 3

Step 3. Expression of florigens (ABA-dependent)
Outputs: Homologues of Hd3a
Location: nucleoplasm
Positive regulators: Homologues of TOC1
Where:
  Homologues of Hd3a = any of TRIDC7AG013410, TRIDC7BG001930

Step 4. Expression of PhyB (ABA-dependent)
Outputs: Homologues of PfrB
Location: nucleoplasm
Negative regulators: ABA
Where:
  Homologues of PfrB = any of TRIDC4BG031850, LOC119285499
  ABA = (+)-abscisate

Participating genes (8): LOC119285499, LOC119317131, LOC119318092, LOC119322672, TRIDC4BG031850, TRIDC6BG058300, TRIDC7AG013410, TRIDC7BG001930